# Pantothenate and CoA biosynthesis - Vibrio cyclitrophicus
KEGG pathway vcc00770
Organism: Vibrio cyclitrophicus (Prokaryotes > Bacteria > other Gammaproteobacteria > Vibrio)
The steps and any description are KEGG's general ones. This genome's genes are matched to them by orthology.
Class: Metabolism > Metabolism of cofactors and vitamins

Coenzyme A biosynthesis, pantothenate => CoA (module M00120, complete in this genome)
1. Pantothenate => D-4'-Phosphopantothenate. ATP + Pantothenate <=> ADP + D-4'-Phosphopantothenate (R03018, EC 2.7.1.33). Catalysed by type I pantothenate kinase: FAZ90_00765.
2. D-4'-Phosphopantothenate => (R)-4'-Phosphopantothenoyl-L-cysteine. CTP + D-4'-Phosphopantothenate + L-Cysteine <=> CMP + Diphosphate + (R)-4'-Phosphopantothenoyl-L-cysteine (R04231, EC 6.3.2.5). Catalysed by phosphopantothenoylcysteine decarboxylase / phosphopantothenate---cysteine ligase: coaBC (FAZ90_14325).
3. (R)-4'-Phosphopantothenoyl-L-cysteine => Pantetheine 4'-phosphate. (R)-4'-Phosphopantothenoyl-L-cysteine <=> Pantetheine 4'-phosphate + CO2 (R03269, EC 4.1.1.36). Catalysed by phosphopantothenoylcysteine decarboxylase / phosphopantothenate---cysteine ligase: coaBC.
4. Pantetheine 4'-phosphate <=> Dephospho-CoA. ATP + Pantetheine 4'-phosphate <=> Diphosphate + Dephospho-CoA (R03035, EC 2.7.7.3). Catalysed by pantetheine-phosphate adenylyltransferase: coaD (FAZ90_14290).
5. Dephospho-CoA => CoA. ATP + Dephospho-CoA <=> ADP + CoA (R00130, EC 2.7.1.24). Catalysed by dephospho-CoA kinase: coaE (FAZ90_02765).

Pantothenate biosynthesis, valine/L-aspartate => pantothenate (module M00119, partly present)
1. L-Valine <=> 3-Methyl-2-oxobutanoic acid. L-Valine + 2-Oxoglutarate <=> 3-Methyl-2-oxobutanoic acid + L-Glutamate (R01214, EC 2.6.1.42). Catalysed by branched-chain amino acid aminotransferase: FAZ90_15015.
2. 3-Methyl-2-oxobutanoic acid => 2-Dehydropantoate. 5,10-Methylenetetrahydrofolate + 3-Methyl-2-oxobutanoic acid + H2O <=> Tetrahydrofolate + 2-Dehydropantoate (R01226, EC 2.1.2.11). Catalysed by 3-methyl-2-oxobutanoate hydroxymethyltransferase: panB (FAZ90_02860).
3. 2-Dehydropantoate <=> (R)-Pantoate. (R)-Pantoate + NADP+ <=> 2-Dehydropantoate + NADPH + H+ (R02472, EC 1.1.1.169). Catalysed by 2-dehydropantoate 2-reductase: panE (FAZ90_11575).
4. New starting compound: L-Aspartate => beta-Alanine. L-Aspartate <=> beta-Alanine + CO2 (R00489, EC 4.1.1.11). Catalysed by aspartate 1-decarboxylase: panP (FAZ90_09090).
5. (R)-Pantoate + beta-Alanine => Pantothenate. ATP + (R)-Pantoate + beta-Alanine <=> AMP + Diphosphate + Pantothenate (R02473, EC 6.3.2.1). Catalysed by pantoate--beta-alanine ligase: panC (FAZ90_02855).

Further reactions
  Pantetheine 4'-phosphate <=> Dephospho-CoA. Dephospho-CoA + H2O <=> Pantetheine 4'-phosphate + AMP (R03036, EC 3.6.1.9). Catalysed by nucleoside triphosphate diphosphatase: mazG (FAZ90_02410).
  CoA + Apo-[acyl-carrier protein] => Acyl-carrier protein + Adenosine 3',5'-bisphosphate. CoA + Apo-[acyl-carrier protein] <=> Adenosine 3',5'-bisphosphate + Acyl-carrier protein (R01625, EC 2.7.8.7, 2.7.8.-). Catalysed by holo-[acyl-carrier protein] synthase: FAZ90_02385; 4'-phosphopantetheinyl transferase: FAZ90_10590.
  Acyl-carrier protein => Pantetheine 4'-phosphate + Apo-[acyl-carrier protein]. Acyl-carrier protein + H2O <=> Pantetheine 4'-phosphate + Apo-[acyl-carrier protein] (R01623, EC 3.1.4.14). Catalysed by acyl carrier protein phosphodiesterase: FAZ90_22370.
  Pyruvate => (S)-2-Acetolactate. (S)-2-Acetolactate + CO2 <=> 2 Pyruvate (R00226, EC 2.2.1.6). Catalysed by acetolactate synthase I/II/III large subunit: FAZ90_15005, FAZ90_12980; acetolactate synthase I/III small subunit: ilvN (FAZ90_12975); acetolactate synthase II small subunit: ilvM (FAZ90_15010).
  (S)-2-Acetolactate => (R)-2,3-Dihydroxy-3-methylbutanoate. (R)-2,3-Dihydroxy-3-methylbutanoate + NADP+ <=> (S)-2-Acetolactate + NADPH + H+ (R04439, EC 1.1.1.86). Catalysed by ketol-acid reductoisomerase: ilvC (FAZ90_14825).
  (R)-2,3-Dihydroxy-3-methylbutanoate => 3-Methyl-2-oxobutanoic acid. (R)-2,3-Dihydroxy-3-methylbutanoate <=> 3-Methyl-2-oxobutanoic acid + H2O (R04441, EC 4.2.1.9). Catalysed by dihydroxy-acid dehydratase: ilvD (FAZ90_15020).
  Pantetheine => Pantetheine 4'-phosphate. ATP + Pantetheine <=> ADP + Pantetheine 4'-phosphate (R02971, EC 2.7.1.33). Catalysed by type I pantothenate kinase: FAZ90_00765.
  N-((R)-Pantothenoyl)-L-cysteine => (R)-4'-Phosphopantothenoyl-L-cysteine. ATP + N-((R)-Pantothenoyl)-L-cysteine <=> ADP + (R)-4'-Phosphopantothenoyl-L-cysteine (R04391, EC 2.7.1.33). Catalysed by type I pantothenate kinase: FAZ90_00765.

Modules complete in this genome
  Valine/isoleucine biosynthesis, pyruvate => valine / 2-oxobutanoate => isoleucine (M00019)
  Coenzyme A biosynthesis, pantothenate => CoA (M00120)
